D-gluconate degradation in Choanephora cucurbitarum

Class: Carbohydrate acid metabolism. Proteins placed by automatic annotation (unreviewed entries).

Member: gluconokinase (EC 2.7.1.12). Genes: SPAC4G9.12 (A0J61_08147, A0A1C7N569)
  D-gluconate + ATP = 6-phospho-D-gluconate + ADP + H(+) [RHEA:19433]
